O-Antigen nucleotide sugar biosynthesis - Colwellia psychrerythraea
KEGG pathway cps00541
Organism: Colwellia psychrerythraea (Prokaryotes > Bacteria > other Gammaproteobacteria > Colwellia)
The steps and any description are KEGG's general ones. This genome's genes are matched to them by orthology.
Class: Metabolism > Glycan biosynthesis and metabolism

## CMP-KDO biosynthesis, ribulose-5P => CMP-KDO (module M00063, complete in this genome)
1. D-Ribulose 5-phosphate <=> D-Arabinose 5-phosphate. D-Arabinose 5-phosphate <=> D-Ribulose 5-phosphate (R01530, EC 5.3.1.13). Catalysed by arabinose-5-phosphate isomerase: CPS_4538.
2. D-Arabinose 5-phosphate => 3-Deoxy-D-manno-octulosonate 8-phosphate. 3-Deoxy-D-manno-octulosonate 8-phosphate + Orthophosphate <=> Phosphoenolpyruvate + D-Arabinose 5-phosphate + H2O (R03254, EC 2.5.1.55). Catalysed by 2-dehydro-3-deoxyphosphooctonate aldolase (KDO 8-P synthase): kdsA (CPS_3547).
3. 3-Deoxy-D-manno-octulosonate 8-phosphate => 3-Deoxy-D-manno-octulosonate. 3-Deoxy-D-manno-octulosonate 8-phosphate + H2O <=> 3-Deoxy-D-manno-octulosonate + Orthophosphate (R03350, EC 3.1.3.45). Catalysed by 3-deoxy-D-manno-octulosonate 8-phosphate phosphatase (KDO 8-P phosphatase): CPS_4539.
4. 3-Deoxy-D-manno-octulosonate => CMP-3-deoxy-D-manno-octulosonate. CTP + 3-Deoxy-D-manno-octulosonate <=> Diphosphate + CMP-3-deoxy-D-manno-octulosonate (R03351, EC 2.7.7.38). Catalysed by 3-deoxy-manno-octulosonate cytidylyltransferase (CMP-KDO synthetase): kdsB (CPS_2128).

## UDP-GalNAcA biosynthesis, UDP-GlcNAc => UDP-GalNAcA (module M01036, complete in this genome)
1. UDP-N-acetyl-alpha-D-glucosamine => UDP-N-acetyl-2-amino-2-deoxy-D-glucuronate. UDP-N-acetyl-alpha-D-glucosamine + 2 NAD+ + H2O <=> UDP-N-acetyl-2-amino-2-deoxy-D-glucuronate + 2 NADH + 2 H+ (R00421, EC 1.1.1.136). Catalysed by UDP-N-acetyl-D-glucosamine/UDP-N-acetyl-D-galactosamine dehydrogenase: CPS_3644.
2. UDP-N-acetyl-2-amino-2-deoxy-D-glucuronate <=> UDP-N-acetyl-D-galactosaminuronic acid (R08706, EC 5.1.3.45). Catalysed by UDP-N-acetylglucosamine/UDP-N-acetyl-alpha-D-glucosaminouronate 4-epimerase: CPS_3643.
3. From the substrate of step 1: UDP-N-acetyl-alpha-D-glucosamine <=> UDP-N-acetyl-D-galactosamine (R00418, EC 5.1.3.7). Catalysed by UDP-N-acetylglucosamine/UDP-N-acetyl-alpha-D-glucosaminouronate 4-epimerase: CPS_3643.
4. UDP-N-acetyl-D-galactosamine => UDP-N-acetyl-D-galactosaminuronic acid. UDP-N-acetyl-D-galactosamine + 2 NAD+ + H2O <=> UDP-N-acetyl-D-galactosaminuronic acid + 2 NADH + 2 H+ (R06894, EC 1.1.1.-). Catalysed by UDP-N-acetyl-D-glucosamine/UDP-N-acetyl-D-galactosamine dehydrogenase: CPS_3644.

## GDP-L-Col biosynthesis, GDP-Man => GDP-L-Col (module M01017, complete in this genome)
1. GDP-mannose => GDP-4-dehydro-6-deoxy-D-mannose. GDP-mannose <=> GDP-4-dehydro-6-deoxy-D-mannose + H2O (R00888, EC 4.2.1.47). Catalysed by GDPmannose 4,6-dehydratase: gmd (CPS_4199).
2. GDP-4-dehydro-6-deoxy-D-mannose => GDP-4-dehydro-3,6-dideoxy-alpha-D-mannose. GDP-4-dehydro-6-deoxy-D-mannose + L-Glutamate <=> GDP-4-dehydro-3,6-dideoxy-alpha-D-mannose + 2-Oxoglutarate + Ammonia (R11409, EC 4.2.1.168). Catalysed by GDP-4-dehydro-6-deoxy-alpha-D-mannose 3-dehydratase: CPS_4201.
3. GDP-4-dehydro-3,6-dideoxy-alpha-D-mannose => GDP-beta-L-colitose. GDP-beta-L-colitose + NAD+ <=> GDP-4-dehydro-3,6-dideoxy-alpha-D-mannose + NADH + H+ (R10420, EC 1.1.1.356). Catalysed by GDP-L-colitose synthase: CPS_4200. Alternatively: GDP-beta-L-colitose + NADP+ <=> GDP-4-dehydro-3,6-dideoxy-alpha-D-mannose + NADPH + H+ (R10421, EC 1.1.1.356). Catalysed by GDP-L-colitose synthase: CPS_4200.

## UDP-QuiNAc biosynthesis, UDP-GlcNAc => UDP-QuiNAc (module M01009, complete in this genome)
1. UDP-N-acetyl-alpha-D-glucosamine => UDP-2-acetamido-4-dehydro-2,6-dideoxyglucose. UDP-N-acetyl-alpha-D-glucosamine <=> UDP-2-acetamido-4-dehydro-2,6-dideoxyglucose + H2O (R10266, EC 4.2.1.135). Catalysed by UDP-N-acetylglucosamine 4,6-dehydratase: CPS_0594.
2. UDP-2-acetamido-4-dehydro-2,6-dideoxyglucose => UDP-2-acetamido-2,6-dideoxy-alpha-D-glucose. UDP-2-acetamido-4-dehydro-2,6-dideoxyglucose + NADPH + H+ <=> UDP-2-acetamido-2,6-dideoxy-alpha-D-glucose + NADP+ (R12556, EC 1.1.1.426). Catalysed by UDP-N-acetyl-alpha-D-quinovosamine dehydrogenase: CPS_0589. Alternatively: UDP-2-acetamido-4-dehydro-2,6-dideoxyglucose + NADH + H+ <=> UDP-2-acetamido-2,6-dideoxy-alpha-D-glucose + NAD+ (R12760, EC 1.1.1.426). Catalysed by UDP-N-acetyl-alpha-D-quinovosamine dehydrogenase: CPS_0589.

## Further reactions
  UDP-N-acetyl-alpha-D-glucosamine => UDP-2-acetamido-2,6-dideoxy-beta-L-arabino-hexos-4-ulose. UDP-N-acetyl-alpha-D-glucosamine <=> UDP-2-acetamido-2,6-dideoxy-beta-L-arabino-hexos-4-ulose + H2O (R09697, EC 4.2.1.115). Catalysed by UDP-N-acetylglucosamine 4,6-dehydratase: CPS_2092.
  UDP-glucose => UDP-glucuronate. UDP-glucose + H2O + 2 NAD+ <=> UDP-glucuronate + 2 NADH + 2 H+ (R00286, EC 1.1.1.22). Catalysed by UDPglucose 6-dehydrogenase: ugd (CPS_0591).
  Pseudaminic acid => CMP-pseudaminic acid. Pseudaminic acid + CTP <=> CMP-pseudaminic acid + Diphosphate (R09843, EC 2.7.7.81). Catalysed by pseudaminic acid cytidylyltransferase: CPS_2094.
  Sedoheptulose 7-phosphate <=> D-glycero-beta-D-manno-Heptose 7-phosphate (R05645, EC 5.3.1.28). Catalysed by D-sedoheptulose 7-phosphate isomerase: gmhA (CPS_4434).
  CDP-4-dehydro-6-deoxy-D-glucose => CDP-4-dehydro-3,6-dideoxy-D-glucose. CDP-4-dehydro-3,6-dideoxy-D-glucose + NAD+ + H2O <=> CDP-4-dehydro-6-deoxy-D-glucose + NADH + H+ (R03391, EC 1.17.1.1). Catalysed by CDP-4-dehydro-6-deoxyglucose reductase, E1: CPS_4201.
  CDP-4-dehydro-6-deoxy-D-glucose => CDP-4-dehydro-3,6-dideoxy-D-glucose. CDP-4-dehydro-3,6-dideoxy-D-glucose + NADP+ + H2O <=> CDP-4-dehydro-6-deoxy-D-glucose + NADPH + H+ (R03392, EC 1.17.1.1). Catalysed by CDP-4-dehydro-6-deoxyglucose reductase, E1: CPS_4201.
  Sedoheptulose 7-phosphate <=> D-glycero-alpha-D-manno-Heptose 7-phosphate (R09769, EC 5.3.1.28). Catalysed by D-sedoheptulose 7-phosphate isomerase: gmhA.
  GDP-4-dehydro-6-deoxy-D-mannose => GDP-L-fucose. GDP-L-fucose + NADP+ <=> GDP-4-dehydro-6-deoxy-D-mannose + NADPH + H+ (R05692, EC 1.1.1.271). Catalysed by GDP-L-fucose synthase: CPS_4200.
  D-Mannose 1-phosphate <=> GDP-mannose. GTP + D-Mannose 1-phosphate <=> Diphosphate + GDP-mannose (R00885, EC 2.7.7.13). Catalysed by mannose-1-phosphate guanylyltransferase: CPS_4988.
  D-Glucose 1-phosphate <=> UDP-glucose. UTP + D-Glucose 1-phosphate <=> Diphosphate + UDP-glucose (R00289, EC 2.7.7.9). Catalysed by UTP--glucose-1-phosphate uridylyltransferase: galU1 (CPS_0593), galU2 (CPS_2107).
  N-Acetyl-alpha-D-glucosamine 1-phosphate => UDP-N-acetyl-alpha-D-glucosamine. UTP + N-Acetyl-alpha-D-glucosamine 1-phosphate <=> Diphosphate + UDP-N-acetyl-alpha-D-glucosamine (R00416, EC 2.7.7.23). Catalysed by bifunctional UDP-N-acetylglucosamine pyrophosphorylase / glucosamine-1-phosphate N-acetyltransferase: glmU (CPS_4944).

## Compounds on the reference map, across all species
UDP-glucose; UDP-N-acetyl-alpha-D-glucosamine; GDP-mannose; D-Glucose 1-phosphate; CMP-N-acetylneuraminate; UDP-glucuronate; D-Ribulose 5-phosphate; UDP-N-acetyl-D-galactosamine; N-Acetylneuraminate; D-Mannose 6-phosphate; GDP-L-fucose; CDP-glucose; D-Mannose 1-phosphate; N-Acetyl-D-mannosamine; dTDP-4-dehydro-beta-L-rhamnose; dTDP-glucose; Ferricytochrome b5; Ferrocytochrome b5; D-Arabinose 5-phosphate; UDP-N-acetyl-D-mannosamine; 3-Deoxy-D-manno-octulosonate; CDP-4-dehydro-6-deoxy-D-glucose; GDP-4-dehydro-6-deoxy-D-mannose; CDP-abequose; UDP-L-rhamnose; UDP-L-iduronate; GDP-6-deoxy-D-talose; GDP-6-deoxy-D-mannose; dTDP-6-deoxy-beta-L-talose; dTDP-L-rhamnose; N-Glycoloyl-neuraminate; CDP-3,6-dideoxy-D-glucose; CDP-3,6-dideoxy-D-mannose; CMP-N-glycoloylneuraminate; UDP-4-dehydro-6-deoxy-D-glucose; CMP-3-deoxy-D-manno-octulosonate; N-Acetyl-D-mannosamine 6-phosphate; dTDP-4-amino-4,6-dideoxy-D-glucose; CDP-4-dehydro-3,6-dideoxy-D-glucose; dTDP-4-amino-4,6-dideoxy-D-galactose; 3-Deoxy-D-manno-octulosonate 8-phosphate; N-Acetyl-alpha-D-glucosamine 1-phosphate; UDP-N-acetyl-2-amino-2-deoxy-D-glucuronate; UDP-2-acetamido-4-dehydro-2,6-dideoxyglucose; UDP-2-acetamido-4-amino-2,4,6-trideoxy-alpha-D-glucose; Sedoheptulose 7-phosphate; dTDP-4-acetamido-4,6-dideoxy-D-glucose; UDP-N-acetyl-D-mannosaminouronate; N-Acetylneuraminate 9-phosphate; ADP-D-glycero-beta-D-manno-heptose; ADP-L-glycero-beta-D-manno-heptose; dTDP-D-fucose; D-glycero-beta-D-manno-Heptose 7-phosphate; D-glycero-beta-D-manno-Heptose 1-phosphate; D-glycero-beta-D-manno-Heptose 1,7-bisphosphate; dTDP-4-oxo-6-deoxy-D-glucose; dTDP-3-oxo-6-deoxy-D-glucose; dTDP-3-amino-3,6-dideoxy-D-glucose; UDP-N-acetyl-D-galactosaminuronic acid; UDP-L-Ara4N; UDP-L-Ara4FN; UDP-L-Ara4O; Undecaprenyl phosphate alpha-L-Ara4FN; Undecaprenyl phosphate alpha-L-Ara4N; CDP-4-dehydro-3,6-dideoxy-D-glucose epimer; CDP-ascarylose; UDP-4-keto-rhamnose; UDP-2,3-diacetamido-2,3-dideoxy-alpha-D-glucuronate; UDP-2,3-diacetamido-2,3-dideoxy-alpha-D-mannuronate; UDP-2-acetamido-2,6-dideoxy-beta-L-arabino-hexos-4-ulose; D-glycero-alpha-D-manno-Heptose 7-phosphate; D-glycero-alpha-D-manno-Heptose 1,7-bisphosphate; D-glycero-alpha-D-manno-Heptose 1-phosphate; GDP-D-glycero-alpha-D-manno-heptose; dTDP-3-amino-3,6-dideoxy-alpha-D-galactopyranose; dTDP-3-dehydro-6-deoxy-alpha-D-galactopyranose; UDP-4-amino-4,6-dideoxy-N-acetyl-beta-L-altrosamine; UDP-2,4-bis(acetamido)-2,4,6-trideoxy-beta-L-altropyranose; 2,4-Bis(acetamido)-2,4,6-trideoxy-beta-L-altropyranose; Pseudaminic acid; CMP-pseudaminic acid; dTDP-3-acetamido-3,6-dideoxy-alpha-D-galactopyranose; UDP-N,N'-diacetylbacillosamine; UDP-2-acetamido-3-amino-2,3-dideoxy-alpha-D-glucuronate; UDP-2-acetamido-2-deoxy-alpha-D-ribo-hex-3-uluronate; dTDP-4-acetamido-4,6-dideoxy-alpha-D-galactose; N,N'-Diacetyllegionaminate; CMP-N,N'-diacetyllegionaminate; 2,4-Diacetamido-2,4,6-trideoxy-D-mannopyranose; GDP-4-dehydro-3,6-dideoxy-alpha-D-mannose; GDP-beta-L-colitose; GDP-4-amino-4,6-dideoxy-alpha-D-mannose; GDP-4-acetamido-4,6-dideoxy-alpha-D-mannose; dTDP-alpha-D-fucofuranose; UDP-2-acetamido-2,6-dideoxy-beta-L-talose; UDP-2-acetamido-2,6-dideoxy-beta-L-lyxo-4-hexulose; UDP-N-acetyl-beta-L-fucosamine; 3-Deoxy-D-glycero-D-galacto-non-2-ulopyranosonate; 3-Deoxy-D-glycero-D-galacto-non-2-ulopyranosonate 9-phosphate; CMP-3-deoxy-D-glycero-D-galacto-non-2-ulopyranosonate; UDP-2-acetamido-2-deoxy-alpha-D-galacturonamide; UDP-2,3-dideoxy-2-acetamido-3-acetamidino-alpha-D-mannuronic acid; UDP-2-acetamido-4-(D-alanylamino)-2,4,6-trideoxy-alpha-D-glucopyranose; UDP-2-acetamido-4-(D-alanylamino)-2,4,6-trideoxy-alpha-D-mannopyranose; 2-Acetamido-4-(D-alanylamino)-2,4,6-trideoxy-D-mannopyranose; 5-N-Acetyl-7-N-(D-alanyl)-legionaminic acid; CMP-5-N-acetyl-7-N-(D-alanyl)-legionaminic acid; UDP-2,4-diacetamido-2,4,6-trideoxy-beta-L-idose; UDP-2,4-diacetamido-2,4,6-trideoxy-beta-L-gulose; 2,4-Diacetamido-2,4,6-trideoxy-beta-L-gulose; 5,7-Diacetamido-3,5,7,9-tetradeoxy-L-glycero-D-galacto-non-2-ulosonic acid; CMP-5,7-diacetamido-3,5,7,9-tetradeoxy-L-glycero-D-galacto-non-2-ulosonic acid; dTDP-3-acetamido-3,6-dideoxy-alpha-D-glucose; UDP-2-acetamido-2,6-dideoxy-beta-L-mannose; UDP-2-acetamido-2,6-dideoxy-beta-L-glucose; UDP-2-acetamido-2,6-dideoxy-alpha-D-galactose; UDP-2-acetamido-2,6-dideoxy-alpha-D-glucose; UDP-2,6-dideoxy-2-acetamidino-beta-L-galactose; UDP-4-amino-4,6-dideoxy-N-acetyl-beta-L-idosamine; GDP-N-formyl-alpha-D-perosamine; UDP-2-acetamido-4-amino-2,4,6-trideoxy-D-galactose; UDP-2-acetamido-2-deoxy-L-altruronic acid; UDP-N-acetyl-alpha-D-xylosamine; UDP-yelosamine

## Modules complete in this genome
  CMP-KDO biosynthesis, ribulose-5P => CMP-KDO (M00063)
  GDP-L-Fuc biosynthesis, GDP-Man => GDP-L-Fuc (M01016)
  UDP-GalNAcA biosynthesis, UDP-GlcNAc => UDP-GalNAcA (M01036)
  GDP-L-Col biosynthesis, GDP-Man => GDP-L-Col (M01017)
  UDP-QuiNAc biosynthesis, UDP-GlcNAc => UDP-QuiNAc (M01009)

## Related pathways
  Pentose phosphate pathway; Fructose and mannose metabolism; Amino sugar and nucleotide sugar metabolism; Lipopolysaccharide biosynthesis
